One subsystem of AGORA2 Eggerthella lenta CC82BHI2, a genome-scale metabolic model of Eggerthella lenta CC82BHI2, version 2.01: 8 reactions and 10 genes.

reaction | equation | compartment | EC | gene rule | PMID
cyclic 2,3-diphosphoglycerate synthase | 2,3-bisphosphonato-D-glycerate(5-) + ATP + H+ ⇌ ADP + Cyclic 2,3-bisphospho-D-glycerate + phosphate | cytosol | - | Eggerthella_lenta_CC82BHI2.CDS.862_CDS or Eggerthella_lenta_CC82BHI2.CDS.862 | -
D-Glyceraldehyde 3-phosphate phosphatase | L-arginine + Glyceraldehyde 3-phosphate ⇌ H+ + L-N2-(2-Carboxyethyl)arginine + phosphate | cytosol | - | Eggerthella_lenta_CC82BHI2.CDS.2582_CDS or Eggerthella_lenta_CC82BHI2.CDS.2582 | -
Carboxylic Acid Dissociation | CO2 + H2O ⇌ H+ + Bicarbonate | cytosol | 4.2.1.1 | Eggerthella_lenta_CC82BHI2.CDS.1490 or Eggerthella_lenta_CC82BHI2.CDS.1490_CDS | -
alcohol:NAD+ oxidoreductase | 2-Hydroxymethylnaphthalene + NAD+ ⇌ 2-Naphthaldehyde + H+ + NADH | cytosol | - | Eggerthella_lenta_CC82BHI2.CDS.367 or Eggerthella_lenta_CC82BHI2.CDS.367_CDS | -
alcohol:NAD+ oxidoreductase | 1-Hydroxymethylnaphthalene + NAD+ ⇌ 1-Naphthaldehyde + H+ + NADH | cytosol | - | Eggerthella_lenta_CC82BHI2.CDS.367_CDS or Eggerthella_lenta_CC82BHI2.CDS.367 | -
primary_alcohol:NAD+ oxidoreductase | Primary alcohol + NAD+ ⇌ Aldehyde + H+ + NADH | cytosol | - | Eggerthella_lenta_CC82BHI2.CDS.367_CDS or Eggerthella_lenta_CC82BHI2.CDS.367 | -
Peroxidase (Multiple Substrates) | Hydrogen peroxide + methanol → formaldehyde + 2 H2O | cytosol | 1.11.1.21, 1.11.1.6, 1.11.1.7 | Eggerthella_lenta_CC82BHI2.CDS.3089_CDS or Eggerthella_lenta_CC82BHI2.CDS.3089 | -
Secondary_alcohol:NAD+ oxidoreductase | Secondary alcohol + NAD+ ⇌ H+ + Ketone + NADH | cytosol | - | Eggerthella_lenta_CC82BHI2.CDS.367 or Eggerthella_lenta_CC82BHI2.CDS.367_CDS | -

Genes: Eggerthella_lenta_CC82BHI2.CDS.862_CDS, Eggerthella_lenta_CC82BHI2.CDS.862, Eggerthella_lenta_CC82BHI2.CDS.2582_CDS, Eggerthella_lenta_CC82BHI2.CDS.2582, Eggerthella_lenta_CC82BHI2.CDS.1490, Eggerthella_lenta_CC82BHI2.CDS.1490_CDS, Eggerthella_lenta_CC82BHI2.CDS.367, Eggerthella_lenta_CC82BHI2.CDS.367_CDS, Eggerthella_lenta_CC82BHI2.CDS.3089_CDS, Eggerthella_lenta_CC82BHI2.CDS.3089

Subsystem: Miscellaneous